Nitrogen metabolism in Morchella conica CCBAS932

Class: Energy metabolism. Proteins placed by automatic annotation (unreviewed entries).

Member: glutamate synthase (NADH) (EC 1.4.1.14). Genes: P167DRAFT_603074 (A0A3N4KY96)
  2 L-glutamate + NAD(+) = L-glutamine + 2-oxoglutarate + NADH + H(+) [RHEA:13753]
